Pathway: Nonribosomal peptide structures - Paenibacillus algicola
KEGG pathway palo01054
Organism: Paenibacillus algicola (Prokaryotes > Bacteria > Bacilli > Paenibacillus)
Genes are placed on KEGG's reference pathway by orthology. The organism may not use every step.
Class: Metabolism > Metabolism of terpenoids and polyketides

[Genes]
  E6C60_1158: aspartate racemase [K01779; EC 5.1.1.13]
